Organism: Cenchrus purpureus
Source: MapMan bin assignment (PLAZA 5.0)

ALA-ALIS flippase complex (43):
GWHGAORA000912, GWHGAORA058544, GWHGAORA007242, GWHGAORA033004, GWHGAORA048591, GWHGAORA054195, GWHGAORA006430, GWHGAORA023540, GWHGAORA006442, GWHGAORA004158, GWHGAORA054201, GWHGAORA017983, GWHGAORA055857, GWHGAORA019927, GWHGAORA015524, GWHGAORA027379, GWHGAORA011578, GWHGAORA057278, GWHGAORA029189, GWHGAORA054153, GWHGAORA003671, GWHGAORA002354, GWHGAORA027378, GWHGAORA019886, GWHGAORA056795,
GWHGAORA016364, GWHGAORA052483, GWHGAORA027423, GWHGAORA055809, GWHGAORA039099, GWHGAORA055810, GWHGAORA026021, GWHGAORA049360, GWHGAORA049394, GWHGAORA017960, GWHGAORA036324, GWHGAORA007240, GWHGAORA050682, GWHGAORA038631, GWHGAORA041979, GWHGAORA048593, GWHGAORA004130, GWHGAORA023388

Scramblase (1):
GWHGAORA062928

MapMan bin: Lipid metabolism > lipid trafficking > endoplasmic reticulum-plastid lipid transfer > phospholipid transverse translocation
Identifier: 5.8.2.1
Parent bin: Lipid metabolism > lipid trafficking > endoplasmic reticulum-plastid lipid transfer
Child terms with annotated genes: Lipid metabolism > lipid trafficking > endoplasmic reticulum-plastid lipid transfer > phospholipid transverse translocation > ALA-ALIS flippase complex (43); Lipid metabolism > lipid trafficking > endoplasmic reticulum-plastid lipid transfer > phospholipid transverse translocation > phospholipid scramblase (1)
